L-leucine biosynthesis in Chitinophaga flava

Class: Amino-acid biosynthesis. Proteins placed by automatic annotation (unreviewed entries).

Sub-pathway: L-leucine from 3-methyl-2-oxobutanoate
Step 1 of 4: 2-isopropylmalate synthase (EC 2.3.3.13). Genes: leuA (DF182_06535, A0A365Y0X6)
  3-methyl-2-oxobutanoate + acetyl-CoA + H2O = (2S)-2-isopropylmalate + CoA + H(+) [RHEA:21524]
Step 2 of 4: 3-isopropylmalate dehydratase (EC 4.2.1.33). Genes: leuD (DF182_23795, A0A365XTT9), leuC (DF182_23800, A0A365XX77), leuD (DF182_06545, A0A365Y0W6), leuC (DF182_06555, A0A365Y204)
  (2R,3S)-3-isopropylmalate = (2S)-2-isopropylmalate [RHEA:32287]
Step 3 of 4: 3-isopropylmalate dehydrogenase (EC 1.1.1.85). Genes: leuB (DF182_23785, A0A365XT35), leuB (DF182_06540, A0A365Y1S7)
  (2R,3S)-3-isopropylmalate + NAD(+) = 4-methyl-2-oxopentanoate + CO2 + NADH [RHEA:32271]
Step 4 of 4: branched-chain-amino-acid transaminase (EC 2.6.1.42). Genes: DF182_17365 (A0A365XWY5)
  L-leucine + 2-oxoglutarate = 4-methyl-2-oxopentanoate + L-glutamate [RHEA:18321]
  L-valine + 2-oxoglutarate = 3-methyl-2-oxobutanoate + L-glutamate [RHEA:24813]
  L-isoleucine + 2-oxoglutarate = (S)-3-methyl-2-oxopentanoate + L-glutamate [RHEA:24801]
Step 4 of 4: branched-chain-amino-acid transaminase (EC 2.6.1.42). Genes: ilvE (DF182_19140, A0A365XSW1)
  L-isoleucine + 2-oxoglutarate = (S)-3-methyl-2-oxopentanoate + L-glutamate [RHEA:24801]
  L-valine + 2-oxoglutarate = 3-methyl-2-oxobutanoate + L-glutamate [RHEA:24813]
  L-leucine + 2-oxoglutarate = 4-methyl-2-oxopentanoate + L-glutamate [RHEA:18321]
